Organism: Knoellia subterranea KCTC 19937. Proteins placed by automatic annotation (unreviewed entries).

Sub-pathway: D-ribose 5-phosphate from beta-D-ribopyranose
Step 2 of 2: ribokinase (EC 2.7.1.15). Genes: rbsK (N803_13305, A0A0A0JJV2)
  D-ribose + ATP = D-ribose 5-phosphate + ADP + H(+) [RHEA:13697]

Pathway: D-ribose degradation (carbohydrate metabolism) in Knoellia subterranea KCTC 19937.
